Vesicle trafficking > ER export trafficking > Coat protein II (COPII) coatomer machinery
Secale cereale, MapMan bin assignment (PLAZA 5.0)

Identifier: 22.1.1
Parent bin: Vesicle trafficking > ER export trafficking
Child terms with annotated genes: Vesicle trafficking > ER export trafficking > Coat protein II (COPII) coatomer machinery > coat protein complex (15); Vesicle trafficking > ER export trafficking > Coat protein II (COPII) coatomer machinery > coat protein recruiting (9)

Vesicle trafficking > ER export trafficking > Coat protein II (COPII) coatomer machinery > coat protein complex (15):
GWHGASIY029577, GWHGASIY042130, GWHGASIY011397, GWHGASIY000454, GWHGASIY018716, GWHGASIY028241, GWHGASIY026588, GWHGASIY006862, GWHGASIY018855, GWHGASIY006036, GWHGASIY019830, GWHGASIY014154, GWHGASIY026595, GWHGASIY019041, GWHGASIY035987

Vesicle trafficking > ER export trafficking > Coat protein II (COPII) coatomer machinery > coat protein recruiting (9):
GWHGASIY014656, GWHGASIY014901, GWHGASIY023159, GWHGASIY024884, GWHGASIY039731, GWHGASIY040663, GWHGASIY040665, GWHGASIY041375, GWHGASIY041380
